AGORA2 Cupriavidus metallidurans CH34: Glyoxylate and dicarboxylate metabolism
Organism: Cupriavidus metallidurans CH34
19 reactions and 37 genes.

1. (R)-3-Hydroxybutanoyl-CoA:NADP+ oxidoreductase (3HBCOAOX)
   (R)-3-hydroxybutanoyl-CoA(4-) + NADP+ <=> Acetoacetyl-CoA + H+ + NADPH  (cytosol)
   Genes: RMET_RS06845 or RMET_RS26235 or RMET_RS06735 or RMET_RS06725
   MetaNetX MNXR11014

2. Formate Dehydrogenase (FDH), EC 1.2.1.2
   Formate + NAD+ => CO2 + NADH  (cytosol)
   Genes: RMET_RS05655 or RMET_RS15780 or (RMET_RS05660 or RMET_RS02810 or RMET_RS13830)
   Rhea 15988; KEGG R00519; MetaNetX MNXR99475

3. Glyoxylate synthase, reversible (GLXS), EC 2.3.3.9
   CoA + H+ + L-malate <=> Acetyl-CoA + glyoxylate + H2O  (cytosol)
   Genes: 266264.4.1792_44.peg
   MetaNetX MNXR3388

4. glyoxalate carboligase (GLXCL), EC 4.1.1.47
   2 glyoxylate + H+ => 2-Hydroxy-3-oxopropanoate + CO2  (cytosol)
   Genes: RMET_RS17325
   MetaNetX MNXR2736

5. hydroxypyruvate isomerase (HPYRI), EC 5.3.1.22
   3-hydroxypyruvate <=> 2-Hydroxy-3-oxopropanoate  (cytosol)
   Genes: RMET_RS17330 or RMET_RS09205
   MetaNetX MNXR3014

6. tartronate semialdehyde reductase irreversible (TRSAR)
   2-Hydroxy-3-oxopropanoate + H+ + NADH => D-glycerate + NAD+  (cytosol)
   Genes: RMET_RS22835 or RMET_RS14155 or RMET_RS17335 or RMET_RS08210 or RMET_RS22975

7. tartronate semialdehyde reductase, NADP (TRSARry), EC 1.1.1.60
   2-Hydroxy-3-oxopropanoate + H+ + NADPH <=> D-glycerate + NADP+  (cytosol)
   Genes: RMET_RS22975 or RMET_RS17335 or RMET_RS08210 or RMET_RS22835 or RMET_RS14155
   MetaNetX MNXR6034

8. Glyoxylate Oxidase (GLXO1)
   glyoxylate + H2O + NAD+ => 2 H+ + NADH + oxalate(2-)  (cytosol)
   Genes: RMET_RS20515 or RMET_RS26265 or RMET_RS03415 or RMET_RS00805 or RMET_RS09510 or RMET_RS22830 or RMET_RS28325 or RMET_RS08165 or RMET_RS24920 or RMET_RS27685
   MetaNetX MNXR100304

9. Glycolate dehydrogenase (NAD) (GLYCLTDx), EC 1.1.1.26
   glyoxylate + H+ + NADH => glycolate + NAD+  (cytosol)
   Genes: RMET_RS12270 and RMET_RS12270
   MetaNetX MNXR2759

10. Glycolate oxidase (GLYCTO1), EC 1.1.3.15
   glycolate + O2 => glyoxylate + Hydrogen peroxide  (cytosol)
   Genes: RMET_RS14665 and unknown gene
   Rhea 25314; KEGG R00475; MetaNetX MNXR100338

11. Glycolate Dehydrogenase (NADP) (GLYCLTDy), EC 1.1.1.79
   glyoxylate + H+ + NADPH => glycolate + NADP+  (cytosol)
   Genes: RMET_RS12270 and RMET_RS12270
   Rhea 10995; KEGG R00465; MetaNetX MNXR100332

12. Glycolate oxidase (GLYCTO2), EC 1.1.3.15
   glycolate + Ubiquinone-8 => glyoxylate + Ubiquinol-8  (cytosol)
   Genes: RMET_RS14675 and RMET_RS14680 and RMET_RS14665
   MetaNetX MNXR55600

13. Glycolate oxidase (GLYCTO3), EC 1.1.3.15
   glycolate + Menaquinone 8 => glyoxylate + Menaquinol 8  (cytosol)
   Genes: RMET_RS14665 and RMET_RS14680 and RMET_RS14675
   MetaNetX MNXR69173

14. Glycolate oxidase (GLYCTO4), EC 1.1.3.15
   2-Demethylmenaquinone 8 + glycolate => 2-Demethylmenaquinol 8 + glyoxylate  (cytosol)
   Genes: RMET_RS14675 and RMET_RS14680 and RMET_RS14665
   MetaNetX MNXR69174

15. Phosphoglycolate Phosphatase (PGLYCP), EC 3.1.3.18
   2-phosphonatoglycolate(3-) + H2O => glycolate + phosphate  (cytosol)
   Genes: RMET_RS15930 or RMET_RS07615
   MetaNetX MNXR4193

16. (R,R)-tartrate carboxy-lyase (D-glycerate-forming), irreversible (TARCGLYLi)
   H+ + L-tartrate => CO2 + D-glycerate  (cytosol)
   Genes: RMET_RS02045 and RMET_RS02045

17. L(+)-tartrate dehydratase (TARTD), EC 4.2.1.32
   L-tartrate => H2O + Oxaloacetate  (cytosol)
   Genes: RMET_RS27965 or RMET_RS27970
   MetaNetX MNXR8544

18. tartrate dehydrogenase (TARTRDH), EC 1.1.1.93
   NAD+ + L-tartrate <=> H+ + NADH + Oxaloglycolate  (cytosol)
   Genes: RMET_RS02045 and RMET_RS02045
   MetaNetX MNXR93883

19. meso-Tartaric acid:NAD+ oxidoreductase (TARTRDH2), EC 1.1.1.93
   NAD+ + meso-Tartrate <=> H+ + NADH + Oxaloglycolate  (cytosol)
   Genes: RMET_RS02045 and RMET_RS02045
   MetaNetX MNXR7120